L-serine biosynthesis in Citricoccus muralis

Class: Amino-acid biosynthesis. Proteins placed by automatic annotation (unreviewed entries).

Sub-pathway: L-serine from 3-phospho-D-glycerate
Step 1 of 3: phosphoglycerate dehydrogenase (EC 1.1.1.95); 2-oxoglutarate reductase (EC 1.1.1.399). Genes: C8E99_0497 (A0A3D9L8N1)
  (2R)-3-phosphoglycerate + NAD(+) = 3-phosphooxypyruvate + NADH + H(+) [RHEA:12641]
  (R)-2-hydroxyglutarate + NAD(+) = 2-oxoglutarate + NADH + H(+) [RHEA:49612]
Step 2 of 3: phosphoserine transaminase (EC 2.6.1.52). Genes: C8E99_3034 (A0A3D9LHQ3)
  O-phospho-L-serine + 2-oxoglutarate = 3-phosphooxypyruvate + L-glutamate [RHEA:14329]
  4-(phosphooxy)-L-threonine + 2-oxoglutarate = (R)-3-hydroxy-2-oxo-4-phosphooxybutanoate + L-glutamate [RHEA:16573]
Step 3 of 3: phosphoserine phosphatase (EC 3.1.3.3). Genes: C8E99_0872 (A0A3D9LAC3)
  O-phospho-D-serine + H2O = D-serine + phosphate [RHEA:24873]
  O-phospho-L-serine + H2O = L-serine + phosphate [RHEA:21208]
